Pyridoxal 5'-phosphate salvage in Pyrenophora teres f. teres 0-1

Class: Cofactor metabolism. Proteins placed by automatic annotation (unreviewed entries).

Sub-pathway: pyridoxal 5'-phosphate from pyridoxine 5'-phosphate
Step 1 of 1: pyridoxal 5'-phosphate synthase (EC 1.4.3.5). Genes: PTT_17770 (E3S4X4)
  pyridoxine 5'-phosphate + O2 = pyridoxal 5'-phosphate + H2O2 [RHEA:15149]
  pyridoxamine 5'-phosphate + O2 + H2O = pyridoxal 5'-phosphate + H2O2 + NH4(+) [RHEA:15817]
